A KEGG organism pathway
Organism: Thalassotalea psychrophila (Prokaryotes > Bacteria > other Gammaproteobacteria > Thalassotalea)
Derived from the reference map by orthology, which does not show that the pathway is active here.
Only part of this genome's gene assignments is listed here.

Reactions:
* Phosphatidylcholine <=> Arachidonate. Phosphatidylcholine + H2O <=> 1-Acyl-sn-glycero-3-phosphocholine + Arachidonate (R01317, EC 3.1.1.4). Catalysed by phospholipase A1/A2: RGQ13_06085.
* Leukotriene A4 => Leukotriene B4. Leukotriene A4 + H2O <=> Leukotriene B4 (R03057, EC 3.3.2.6). Catalysed by leukotriene-A4 hydrolase: RGQ13_06640.

This pathway is Arachidonic acid metabolism - Thalassotalea psychrophila.
KEGG pathway tpsy00590
Class: Metabolism > Lipid metabolism
